Pathway: beta-Alanine metabolism - Cucumis sativus (cucumber)
KEGG pathway csv00410
Organism: Cucumis sativus (cucumber) (Eukaryotes > Plants > Eudicots > Cucumber family)
Genes are placed on KEGG's reference pathway by orthology. The organism may not use every step.
Class: Metabolism > Metabolism of other amino acids

[Pyrimidine degradation, uracil => beta-alanine, thymine => 3-aminoisobutanoate (module M00046, complete in this genome)]
Step 1: Uracil <=> 5,6-Dihydrouracil. 5,6-Dihydrouracil + NADP+ <=> Uracil + NADPH + H+ (R00978, EC 1.3.1.2). Catalysed by dihydropyrimidine dehydrogenase (NADP+): 101202899.
Step 2: 5,6-Dihydrouracil <=> 3-Ureidopropionate. 5,6-Dihydrouracil + H2O <=> 3-Ureidopropionate (R02269, EC 3.5.2.2). Catalysed by dihydropyrimidinase: 101204944.
Step 3: 3-Ureidopropionate <=> beta-Alanine. 3-Ureidopropionate + H2O <=> beta-Alanine + CO2 + Ammonia (R00905, EC 3.5.1.6). Catalysed by beta-ureidopropionase: 101223016.
Step 4: New starting compound: Thymine => (R)-5,6-Dihydrothymine. (R)-5,6-Dihydrothymine + NADP+ <=> Thymine + NADPH + H+ (R01415, EC 1.3.1.2). Catalysed by dihydropyrimidine dehydrogenase (NADP+): 101202899.
Step 5: (R)-5,6-Dihydrothymine => (R)-3-Ureidoisobutyrate. (R)-5,6-Dihydrothymine + H2O <=> (R)-3-Ureidoisobutyrate (R03055, EC 3.5.2.2). Catalysed by dihydropyrimidinase: 101204944.
Step 6: (R)-3-Ureidoisobutyrate => (R)-3-Amino-2-methylpropanoate. (R)-3-Ureidoisobutyrate + H2O <=> (R)-3-Amino-2-methylpropanoate + CO2 + Ammonia (R04666, EC 3.5.1.6). Catalysed by beta-ureidopropionase: 101223016.

[Malonate semialdehyde pathway, propanoyl-CoA => acetyl-CoA (module M00013, partly present)]
Step 1: Propanoyl-CoA <=> Propenoyl-CoA. Propanoyl-CoA + Oxygen <=> Propenoyl-CoA + Hydrogen peroxide (R12356, EC 1.3.3.6). Catalysed by acyl-CoA oxidase: 101209181, 101218159, 101220632, 101222521, 116406107.
Step 2: Propenoyl-CoA <=> 3-Hydroxypropionyl-CoA. 3-Hydroxypropionyl-CoA <=> Propenoyl-CoA + H2O (R03045, EC 4.2.1.17). Catalysed by enoyl-CoA hydratase: 101221248.
Step 3: 3-Hydroxypropionyl-CoA <=> 3-Hydroxypropanoate. 3-Hydroxypropanoate + CoA <=> 3-Hydroxypropionyl-CoA + H2O (R03158, EC 3.1.2.4). Catalysed by 3-hydroxyisobutyryl-CoA hydrolase: 101207231, 101212576, 101215537, 101221427, 101222552.
Step 4: 3-Hydroxypropanoate <=> 3-Oxopropanoate. 3-Hydroxypropanoate + NAD+ <=> 3-Oxopropanoate + NADH + H+ (R01608, EC 1.1.1.59). Catalysed by 3-hydroxyisobutyrate/3-hydroxypropionate dehydrogenase: 101210819.
Step 5: 3-Oxopropanoate => Acetyl-CoA. 3-Oxopropanoate + CoA + NAD+ <=> Acetyl-CoA + CO2 + NADH + H+ (R00705, EC 1.2.1.18, 1.2.1.27). Catalysed by malonate-semialdehyde dehydrogenase (acetylating) / methylmalonate-semialdehyde dehydrogenase: 101204924, 101207178. Alternatively: 3-Oxopropanoate + CoA + NADP+ <=> Acetyl-CoA + CO2 + NADPH + H+ (R00706, EC 1.2.1.18). Catalysed by malonate-semialdehyde dehydrogenase (acetylating) / methylmalonate-semialdehyde dehydrogenase: 101204924, 101207178.

[Further reactions]
* beta-Alanine => Pantothenate. ATP + (R)-Pantoate + beta-Alanine <=> AMP + Diphosphate + Pantothenate (R02473, EC 6.3.2.1). Catalysed by pantoate--beta-alanine ligase: 101209156, 101220670.
* L-Aspartate => beta-Alanine. L-Aspartate <=> beta-Alanine + CO2 (R00489, EC 4.1.1.15). Catalysed by glutamate decarboxylase: 101208026, 101210903, 101214676, 101216119.
* Malonyl-CoA => Acetyl-CoA. Malonyl-CoA <=> Acetyl-CoA + CO2 (R00233, EC 4.1.1.9). Catalysed by malonyl-CoA decarboxylase: 101205111.
* Spermine => Spermidine + 3-Aminopropanal. Spermine + Oxygen + H2O <=> Spermidine + 3-Aminopropanal + Hydrogen peroxide (R09076, EC 1.5.3.16, 1.5.3.17). Catalysed by spermine oxidase: 101205432; polyamine oxidase: 101209263; polyamine oxidase: 101205765, 101213852.
* 3-Aminopropanal => beta-Alanine. 3-Aminopropanal + NAD+ + H2O <=> beta-Alanine + NADH + H+ (R00904, EC 1.2.1.3). Catalysed by aldehyde dehydrogenase (NAD+): 101202756, 101205263, 101209430, 101209796, 101219329, 101219569, 101221321; aldehyde dehydrogenase family 7 member A1: 101205436.
* Spermidine => 1,3-Diaminopropane + 4-Aminobutyraldehyde. Spermidine + Oxygen + H2O <=> 1,3-Diaminopropane + 4-Aminobutyraldehyde + Hydrogen peroxide (R01914, EC 1.5.3.14). Catalysed by polyamine oxidase: 101209263.
* 4-Aminobutyraldehyde => 4-Aminobutanoate. 4-Aminobutyraldehyde + NAD+ + H2O <=> 4-Aminobutanoate + NADH + H+ (R02549, EC 1.2.1.3). Catalysed by aldehyde dehydrogenase (NAD+): 101202756, 101205263, 101209430, 101209796, 101219329, 101219569, 101221321; aldehyde dehydrogenase family 7 member A1: 101205436.
* 1,3-Diaminopropane => 3-Aminopropanal. 1,3-Diaminopropane + Oxygen + H2O <=> 3-Aminopropanal + Ammonia + Hydrogen peroxide (R03139, EC 1.4.3.21). Catalysed by primary-amine oxidase: 101204200, 101210998, 101212818, 101213059, 101221992, 101222232, 101222468.
* Spermidine => 3-Aminopropanal. Spermidine + Oxygen + H2O <=> Putrescine + 3-Aminopropanal + Hydrogen peroxide (R09077, EC 1.5.3.17). Catalysed by polyamine oxidase: 101205765, 101213852.

[Compounds on the reference map, across all species]
Acetyl-CoA; L-Aspartate; Malonyl-CoA; beta-Alanine; Propanoyl-CoA; Uracil; L-Histidine; 3-Oxopropanoate; Spermidine; 4-Aminobutanoate; Malonate; Carnosine; 5,6-Dihydrouracil; 4-Aminobutyraldehyde; Spermine; Propynoate; Pantothenate; Propenoyl-CoA; 1,3-Diaminopropane; 3-Hydroxypropanoate; N-Acetyl-beta-alanine; beta-Alanyl-N(pi)-methyl-L-histidine; beta-Alanyl-CoA; 3-Ureidopropionate; D-4'-Phosphopantothenate; Quinolinate; beta-Alanyl-L-arginine; beta-Alanyl-L-lysine; 3-Aminopropanal; 3-Hydroxypropionyl-CoA; beta-Nitropropanoate; 3-Aminopropiononitrile

[Modules complete in this genome]
* Pyrimidine degradation, uracil => beta-alanine, thymine => 3-aminoisobutanoate (M00046)

[Related pathways]
* Fatty acid biosynthesis; Pyrimidine metabolism; Alanine, aspartate and glutamate metabolism; Arginine and proline metabolism; Cyanoamino acid metabolism; Propanoate metabolism; Pantothenate and CoA biosynthesis
